Molybdopterin biosynthesis in Nocardioides albertanoniae

Class: Cofactor biosynthesis. Proteins placed by automatic annotation (unreviewed entries).

Member: molybdopterin molybdotransferase (EC 2.10.1.1). Genes: FB381_4385 (A0A543ACZ1)
  adenylyl-molybdopterin + molybdate = Mo-molybdopterin + AMP + H(+) [RHEA:35047]
Member: GTP 3',8-cyclase (EC 4.1.99.22). Genes: moaA (FB381_2072, A0A543A6F4)
  GTP + AH2 + S-adenosyl-L-methionine = (8S)-3',8-cyclo-7,8-dihydroguanosine 5'-triphosphate + 5'-deoxyadenosine + L-methionine + A + H(+) [RHEA:49576]
Member: cyclic pyranopterin monophosphate synthase (EC 4.6.1.17). Genes: moaC (FB381_4384, A0A543AD37)
  (8S)-3',8-cyclo-7,8-dihydroguanosine 5'-triphosphate = cyclic pyranopterin phosphate + diphosphate [RHEA:49580]
Other members. Genes: FB381_4383 (A0A543ACY7)
